Organism: Chara braunii
Source: MapMan bin assignment (PLAZA 5.0)

Plastid (18):
CBR_g3965, CBR_g41289, CBR_g40882, CBR_g24372, CBR_g22446, CBR_g40449, CBR_g671, CBR_g38233, CBR_g66722, CBR_g4009, CBR_g40437, CBR_g19400, CBR_g40775, CBR_g32617, CBR_g74658, CBR_g32613, CBR_g23242, CBR_g32224

Mitochondrion and peroxisome (7):
CBR_g12453, CBR_g21751, CBR_g30283, CBR_g33922, CBR_g40763, CBR_g56849, CBR_g70808

MapMan bin: Cell cycle organisation > organelle division
Identifier: 13.6
Parent bin: Cell cycle organisation
Child terms with annotated genes: Cell cycle organisation > organelle division > plastid division (18); Cell cycle organisation > organelle division > mitochondrion and peroxisome division (7)
